KBase model GCF_000196855.1: Ubiquinone and other terpenoid-quinone biosynthesis
Organism: Leuconostoc gasicomitatum LMG 18811
15 reactions and 10 genes.
The model file names no subsystems; reactions are grouped by the subsystem or pathway that their identifiers have in BiGG, VMH, KEGG or MetaCyc, so a group may be only a fragment of its pathway.

reaction | equation | compartment | EC | gene rule | PMID
rxn00527_c0: L-Tyrosine:2-oxoglutarate aminotransferase | 2-Oxoglutarate + L-Tyrosine ⇌ L-Glutamate + p-hydroxyphenylpyruvate | cytosol | 2.6.1.1, 2.6.1.5, 2.6.1.57 | (LEGAS_RS05790 and LEGAS_RS08290 and LEGAS_RS04005) or hisC [LEGAS_RS03180] | -
rxn01258_c0: Chorismate hydroxymutase | Chorismate ⇌ Isochorismate | cytosol | 5.4.4.2, 5.4.99.6 | LEGAS_RS04555 or LEGAS_RS04555 | -
rxn11702_c0: 2-succinyl-5-enolpyruvyl-6-hydroxy-3-cyclohexene-1-carboxylate synthase | 2-Oxoglutarate + H+ + Isochorismate → CO2 + 2-Succinyl-5-enolpyruvyl-6-hydroxy-3-cyclohexene-1-carboxylate | cytosol | 2.2.1.9 | menD [LEGAS_RS04560] | -
rxn11703_c0: 2-succinyl-6-hydroxy-2,4-cyclohexadiene-1-carboxylate synthase | 2-Succinyl-5-enolpyruvyl-6-hydroxy-3-cyclohexene-1-carboxylate → Pyruvate + SHCHC | cytosol | 4.2.99.20 | menH [LEGAS_RS04565] | -
rxn02832_c0: (1R,6R)-6-hydroxy-2-succinylcyclohexa-2,4-diene-1-carboxylate hydrolyase (2-succinylbenzoate-forming) | SHCHC → H2O + Succinylbenzoate | cytosol | 4.2.1.113 | menC [LEGAS_RS04570] | -
rxn02831_c0: O-Succinylbenzoate:CoA ligase (AMP-forming) | ATP + CoA + Succinylbenzoate → PPi + AMP + H+ + Succinylbenzoyl-CoA | cytosol | 6.2.1.26 | LEGAS_RS09470 | -
rxn02898_c0: O-Succinylbenzoyl-CoA 1,4-dihydroxy-2-naphthoate-lyase | Succinylbenzoyl-CoA → CoA + 1-4-Dihydroxy-2-naphthoate | cytosol | 4.1.3.36 | menB [LEGAS_RS09640] | -
rxn05024_c0: 4-(2-carboxyphenyl)-4-oxobutanoyl-CoA dehydratase (cyclizing) | H+ + Succinylbenzoyl-CoA → H2O + 1,4-Dihydroxy-2-naphthoyl-CoA | cytosol | 4.1.3.36 | menB [LEGAS_RS09640] | -
rxn03397_c0 | S-Adenosyl-L-methionine + 2-Octaprenyl-6-methoxy-1,4-benzoquinone → S-Adenosyl-homocysteine + H+ + 2-Octaprenyl-3-methyl-6-methoxy-1,4-benzoquinone | cytosol | 2.1.1.201 | - | -
rxn04139_c0: 2-Octaprenyl-3-methyl-6-methoxy-1,4-benzoquinone ,NADPH2:oxygen oxidoreductase | NADPH + O2 + H+ + 2-Octaprenyl-3-methyl-6-methoxy-1,4-benzoquinone → H2O + NADP + 2-Octaprenyl-3-methyl-5-hydroxy-6-methoxy-1,4-benzoquinone | cytosol | 1.14.13.- | - | -
rxn11946_c0: 3-demethylubiquinone-9 3-o-methyltransferase | S-Adenosyl-L-methionine + 2-Octaprenyl-3-methyl-5-hydroxy-6-methoxy-1,4-benzoquinone → S-Adenosyl-homocysteine + H+ + Ubiquinone-8 | cytosol | 2.1.1.64 | - | -
rxn00966_c0: chorismate pyruvate-lyase (4-hydroxybenzoate-forming) | Chorismate → Pyruvate + 4-Hydroxybenzoate | cytosol | 4.1.3.40 | - | -
rxn03893_c0: all-trans-octaprenyl-diphosphate:4-hydroxybenzoate 3-octaprenyltransferase | 4-Hydroxybenzoate + Farnesylfarnesylgeraniol → PPi + H+ + 3-Octaprenyl-4-hydroxybenzoate | cytosol | 2.5.1.-, 2.5.1.39 | - | -
rxn03393_c0: 3-octaprenyl-4-hydroxybenzoate carboxy-lyase | H+ + 3-Octaprenyl-4-hydroxybenzoate → CO2 + 2-Octaprenylphenol | cytosol | 4.1.1.- | - | -
rxn03395_c0: S-adenosyl-L-methionine:3-(all-trans-octaprenyl)benzene-1,2-diol 2-O-methyltransferase | S-Adenosyl-L-methionine + 2-Octaprenyl-6-hydroxyphenol → S-Adenosyl-homocysteine + H+ + 2-Octaprenyl-6-methoxyphenol | cytosol | 2.1.1.222 | - | -

Genes: menB, menH, LEGAS_RS05790, LEGAS_RS08290, LEGAS_RS04005, hisC, menD, LEGAS_RS09470, LEGAS_RS04555, menC